AGORA2 Shigella sonnei 3226 85: Glycine, serine, alanine, and threonine metabolism
Organism: Shigella sonnei 3226 85
22 reactions and 23 genes.

1. aspartate kinase, irreversible (ASPKi)
   L-aspartate + ATP -> 4-Phospho-L-aspartate + ADP  (cytosol)
   Genes: Shigella_sonnei_3226_85__.RAST.CDS.359 or Shigella_sonnei_3226_85__.RAST.CDS.5237 or Shigella_sonnei_3226_85__.RAST.CDS.1172

2. aspartate-semialdehyde dehydrogenase (ASAD), EC 1.2.1.11
   L-Aspartate 4-semialdehyde + Nicotinamide adenine dinucleotide phosphate + hydrogenphosphate <-> 4-Phospho-L-aspartate + proton + Nicotinamide adenine dinucleotide phosphate - reduced  (cytosol)
   Genes: Shigella_sonnei_3226_85__.RAST.CDS.4716
   MetaNetX MNXR832

3. Choline sulfate sulfohydrolase (CHOLSH), EC 3.1.6.6
   Choline sulfate + Water -> Choline + proton + sulfate  (cytosol)
   Genes: Shigella_sonnei_3226_85__.RAST.CDS.4646
   MetaNetX MNXR1156

4. choline dehydrogenase (CHOLD), EC 1.1.1.-, 1.1.1.1
   Choline + Nicotinamide adenine dinucleotide -> betaine aldehyde + proton + Nicotinamide adenine dinucleotide - reduced  (cytosol)
   Genes: Shigella_sonnei_3226_85__.RAST.CDS.735
   Rhea 33054; KEGG R08557; MetaNetX MNXR96697

5. betaine-aldehyde dehydrogenase (BETALDHx), EC 1.2.1.8
   betaine aldehyde + Water + Nicotinamide adenine dinucleotide -> glycine betaine + 2 proton + Nicotinamide adenine dinucleotide - reduced  (cytosol)
   Genes: Shigella_sonnei_3226_85__.RAST.CDS.736
   Rhea 15308; KEGG R02565; MetaNetX MNXR96237

6. betaine-aldehyde dehydrogenase (BETALDHy), EC 1.2.1.8
   betaine aldehyde + Water + Nicotinamide adenine dinucleotide phosphate -> glycine betaine + 2 proton + Nicotinamide adenine dinucleotide phosphate - reduced  (cytosol)
   Genes: Shigella_sonnei_3226_85__.RAST.CDS.736
   Rhea 30070; KEGG R02566; MetaNetX MNXR96238

7. homoserine dehydrogenase (NADH) (HSDx), EC 1.1.1.3
   L-homoserine + Nicotinamide adenine dinucleotide <-> L-Aspartate 4-semialdehyde + proton + Nicotinamide adenine dinucleotide - reduced  (cytosol)
   Genes: Shigella_sonnei_3226_85__.RAST.CDS.359 or Shigella_sonnei_3226_85__.RAST.CDS.1172
   MetaNetX MNXR3044

8. homoserine dehydrogenase (NADPH) (HSDy), EC 1.1.1.3
   L-homoserine + Nicotinamide adenine dinucleotide phosphate <-> L-Aspartate 4-semialdehyde + proton + Nicotinamide adenine dinucleotide phosphate - reduced  (cytosol)
   Genes: Shigella_sonnei_3226_85__.RAST.CDS.1172 or Shigella_sonnei_3226_85__.RAST.CDS.359
   MetaNetX MNXR3045

9. homoserine kinase (HSK), EC 2.7.1.39
   ATP + L-homoserine -> ADP + proton + O-phosphonato-L-homoserine(2-)  (cytosol)
   Genes: Shigella_sonnei_3226_85__.RAST.CDS.360
   Rhea 13988; KEGG R01771; MetaNetX MNXR100737

10. Threonine Synthase (THRS), EC 4.2.3.1
   Water + O-phosphonato-L-homoserine(2-) -> hydrogenphosphate + L-threonine  (cytosol)
   Genes: Shigella_sonnei_3226_85__.RAST.CDS.361
   KEGG R01466; MetaNetX MNXR104846

11. Threonine aldolase (THRAi)
   L-threonine -> Acetaldehyde + Glycine  (cytosol)
   Genes: Shigella_sonnei_3226_85__.RAST.CDS.1410

12. glycine-cleavage complex (GCCa), EC 1.4.4.2
   Glycine + proton + Lipoylprotein -> S-Aminomethyldihydrolipoylprotein + Carbon dioxide  (cytosol)
   Genes: Shigella_sonnei_3226_85__.RAST.CDS.4025
   MetaNetX MNXR55549

13. glycine cleavage complex (GCCb), EC 2.1.2.10
   S-Aminomethyldihydrolipoylprotein + 5,6,7,8-Tetrahydrofolate -> Dihydrolipolprotein + 5,10-Methylenetetrahydrofolate + Ammonium  (cytosol)
   Genes: Shigella_sonnei_3226_85__.RAST.CDS.4026 and Shigella_sonnei_3226_85__.RAST.CDS.4027
   MetaNetX MNXR82977

14. glycine-cleavage complex (GCCc), EC 1.8.1.4
   Dihydrolipolprotein + Nicotinamide adenine dinucleotide -> proton + Lipoylprotein + Nicotinamide adenine dinucleotide - reduced  (cytosol)
   Genes: Shigella_sonnei_3226_85__.RAST.CDS.483 or (Shigella_sonnei_3226_85__.RAST.CDS.4026 and Shigella_sonnei_3226_85__.RAST.CDS.4025) or (unknown gene and Shigella_sonnei_3226_85__.RAST.CDS.4026 and unknown gene)
   MetaNetX MNXR2572

15. Glycine Hydroxymethyltransferase, Reversible (GHMT2r), EC 2.1.2.1
   L-serine + 5,6,7,8-Tetrahydrofolate <-> Glycine + Water + 5,10-Methylenetetrahydrofolate  (cytosol)
   Genes: Shigella_sonnei_3226_85__.RAST.CDS.3570
   Rhea 15484; KEGG R00945; MetaNetX MNXR100142

16. glycine C-acetyltransferase (GLYAT), EC 2.3.1.29
   Acetyl-CoA + Glycine <-> L-2-amino-3-oxobutanoic acid + Coenzyme A  (cytosol)
   Genes: Shigella_sonnei_3226_85__.RAST.CDS.4856
   MetaNetX MNXR69171

17. L-threonine dehydrogenase (THRD), EC 1.1.1.103
   Nicotinamide adenine dinucleotide + L-threonine -> L-2-amino-3-oxobutanoic acid + proton + Nicotinamide adenine dinucleotide - reduced  (cytosol)
   Genes: Shigella_sonnei_3226_85__.RAST.CDS.4857
   MetaNetX MNXR69968

18. L-Threonine Deaminase (THRD_L), EC 4.3.1.19
   L-threonine -> 2-Oxobutanoate + Ammonium  (cytosol)
   Genes: Shigella_sonnei_3226_85__.RAST.CDS.4273 or Shigella_sonnei_3226_85__.RAST.CDS.5017
   KEGG R00996; MetaNetX MNXR104714

19. 3-Phospho-D-glycerateNAD+ 2-oxidoreductase (PGCDr), EC 1.1.1.95
   3-Phospho-D-glycerate + Nicotinamide adenine dinucleotide <-> 3-phosphonatooxypyruvate(3-) + proton + Nicotinamide adenine dinucleotide - reduced  (cytosol)
   Genes: Shigella_sonnei_3226_85__.RAST.CDS.4035
   MetaNetX MNXR4184

20. Phosphoserine Transaminase (PSERT), EC 2.6.1.52
   3-phosphonatooxypyruvate(3-) + L-glutamate -> 2-Oxoglutarate + O-Phospho-L-serine  (cytosol)
   Genes: Shigella_sonnei_3226_85__.RAST.CDS.1467
   Rhea 14332; KEGG R04173; MetaNetX MNXR103225

21. Phosphoserine Phosphatase (L-Serine) (PSP_L), EC 3.1.3.3
   Water + O-Phospho-L-serine -> hydrogenphosphate + L-serine  (cytosol)
   Genes: Shigella_sonnei_3226_85__.RAST.CDS.343
   Rhea 21211; KEGG R00582; MetaNetX MNXR103260

22. d_Serine deaminase (SERD_D), EC 4.3.1.18
   D-serine -> Ammonium + Pyruvate  (cytosol)
   Genes: Shigella_sonnei_3226_85__.RAST.CDS.3385
   MetaNetX MNXR84189

Genes: Shigella_sonnei_3226_85__.RAST.CDS.4716, Shigella_sonnei_3226_85__.RAST.CDS.359, Shigella_sonnei_3226_85__.RAST.CDS.5237, Shigella_sonnei_3226_85__.RAST.CDS.1172, Shigella_sonnei_3226_85__.RAST.CDS.736, Shigella_sonnei_3226_85__.RAST.CDS.735, Shigella_sonnei_3226_85__.RAST.CDS.4646, Shigella_sonnei_3226_85__.RAST.CDS.4025, Shigella_sonnei_3226_85__.RAST.CDS.4026, Shigella_sonnei_3226_85__.RAST.CDS.4027, Shigella_sonnei_3226_85__.RAST.CDS.483, Shigella_sonnei_3226_85__.RAST.CDS.3570, Shigella_sonnei_3226_85__.RAST.CDS.4856, Shigella_sonnei_3226_85__.RAST.CDS.360, Shigella_sonnei_3226_85__.RAST.CDS.4035, Shigella_sonnei_3226_85__.RAST.CDS.1467, Shigella_sonnei_3226_85__.RAST.CDS.343, Shigella_sonnei_3226_85__.RAST.CDS.3385, Shigella_sonnei_3226_85__.RAST.CDS.1410, Shigella_sonnei_3226_85__.RAST.CDS.4857, Shigella_sonnei_3226_85__.RAST.CDS.4273, Shigella_sonnei_3226_85__.RAST.CDS.5017, Shigella_sonnei_3226_85__.RAST.CDS.361